Clusters of the STRING functional association network
Organism: Megasphaera elsdenii DSM 20460
Each line gives the genes, then the name.

MELS_0290, MELS_0291, addA, MELS_0293, MELS_0905 -> PD-(D/E)XK nuclease superfamily, and L-serine ammonia-lyase activity
rplL, rplJ, rplA, rplK, rpmG, rpsF, rpsR, rplI, rpsP, rplU, rpmA, rpsB, rplS, rpsO, rpsI, rplM -> Ribosome
MELS_0019, MELS_0020, MELS_0021, MELS_0022, recG -> Glycerophospholipid metabolism, and ATP-dependent DNA helicase RecG/Transcription-repair-coupling factor
rpsF, rpsR, rplI, rpsP, rplU, rpmA, rpsB, rplS, rpsO, rpsI, rplM -> Ribosome
rpsF, rpsP, rpsB, rpsO, rpsI, rplM -> Ribosome
MELS_0075, MELS_0076, MELS_0077, MELS_0078, MELS_0079, MELS_0080, MELS_0081, MELS_0082, MELS_0083, MELS_0084, MELS_0085, kdsA, kdsB, lpxK, MELS_0089, MELS_0090, lpxB, MELS_0092, lpxA, lpxC, MELS_0114, MELS_0115, MELS_0120, MELS_0164, MELS_0165, MELS_0198, MELS_0199, MELS_0245, MELS_0261, MELS_0298, MELS_0299, MELS_0300, MELS_0301, MELS_0302, MELS_0303, MELS_0480, MELS_0485, MELS_0631, MELS_0716, MELS_0911, MELS_0916, MELS_0919, MELS_0920, MELS_0921, MELS_0923, lpxD, MELS_0925, MELS_1008, MELS_1242, MELS_1348, MELS_1426, MELS_1427, MELS_1428, MELS_1463, MELS_1482, MELS_1969, MELS_2053, MELS_2082, MELS_2084, MELS_2175 -> Mixed, incl. Liposaccharide metabolic process, and Macromolecule localization
MELS_0075, MELS_0076, MELS_0077, MELS_0078, MELS_0079, MELS_0080, MELS_0081, MELS_0082, MELS_0083, MELS_0084, MELS_0085, kdsA, kdsB, lpxK, MELS_0089, MELS_0090, lpxB, MELS_0092, lpxA, lpxC, MELS_0114, MELS_0115, MELS_0120, MELS_0164, MELS_0165, MELS_0245, MELS_0261, MELS_0480, MELS_0485, MELS_0631, MELS_0716, MELS_0911, MELS_0916, MELS_0919, MELS_0920, MELS_0921, MELS_0923, lpxD, MELS_0925, MELS_1008, MELS_1242, MELS_1348, MELS_1426, MELS_1427, MELS_1428, MELS_1463, MELS_1482, MELS_1969, MELS_2053, MELS_2082, MELS_2084, MELS_2175 -> Mixed, incl. Liposaccharide metabolic process, and Membrane organization
MELS_0114, MELS_0115, MELS_0120, MELS_0164, MELS_0165, MELS_0245, MELS_0261, MELS_0480, MELS_0485, MELS_0631, MELS_0716, MELS_0911, MELS_0916, MELS_0919, MELS_0920, MELS_0921, MELS_0923, MELS_0925, MELS_1008, MELS_1242, MELS_1348, MELS_1426, MELS_1427, MELS_1428, MELS_1463, MELS_1482, MELS_1969, MELS_2053, MELS_2082, MELS_2084, MELS_2175 -> Mixed, incl. Membrane organization, and S-layer homology domain
MELS_0114, MELS_0115, MELS_0120, MELS_0164, MELS_0165, MELS_0245, MELS_0261, MELS_0480, MELS_0485, MELS_0716, MELS_0911, MELS_0916, MELS_0919, MELS_0920, MELS_0921, MELS_0923, MELS_0925, MELS_1242, MELS_1348, MELS_1482, MELS_2053, MELS_2082, MELS_2084, MELS_2175 -> Mixed, incl. Membrane organization, and S-layer homology domain
MELS_0114, MELS_0115, MELS_0485, MELS_0716, MELS_0911, MELS_0916, MELS_0919, MELS_0920, MELS_0921, MELS_0923, MELS_0925, MELS_2084, MELS_2175 -> Mixed, incl. Membrane organization, and S-layer homology domain
MELS_0919, MELS_0920, MELS_0921, MELS_0923, MELS_0925 -> Protein insertion into membrane, and Bacterial lipid A biosynthesis acyltransferase
MELS_0164, MELS_0165, MELS_0245, MELS_1242, MELS_2082 -> Mixed, incl. Sulfatase, N-terminal, and Positive regulator of sigma(E), RseC/MucC
MELS_0631, MELS_1008, MELS_1426, MELS_1427, MELS_1428, MELS_1463, MELS_1969 -> Mixed, incl. ESPR domain, and Kae1/TsaD family
MELS_0079, MELS_0080, MELS_0081, MELS_0082, MELS_0083, MELS_0084, MELS_0085, kdsA, kdsB, lpxK, MELS_0089, MELS_0090, lpxB, MELS_0092, lpxA, lpxC, lpxD -> Lipopolysaccharide biosynthesis, and Lipopolysaccharide assembly, LptC-related
MELS_0084, MELS_0085, kdsA, kdsB, lpxK, MELS_0089, lpxB, MELS_0092, lpxA, lpxC, lpxD -> Lipopolysaccharide biosynthesis
MELS_0084, MELS_0085, kdsA, kdsB, lpxK, MELS_0089 -> Lipopolysaccharide biosynthesis, and Haloacid dehalogenase-like hydrolase
MELS_0079, MELS_0080, MELS_0081, MELS_0082, MELS_0083 -> Lipopolysaccharide assembly, LptC-related, and Bacterial lipid A biosynthesis acyltransferase
rpsR, rplI, rplU, rpmA, rplS -> Mixed, incl. Ribosomal protein L9/RNase H1, N-terminal, and Translation protein SH3-like domain superfamily
MELS_0298, MELS_0299, MELS_0300, MELS_0301, MELS_0302, MELS_0303 -> Mixed, incl. Mannosylation, and Uracil DNA N-glycosylase activity
murA, MELS_0909, MELS_0910, MELS_0912, MELS_0913, MELS_0914 -> Lipid transport, and acetyl-CoA carboxylase complex
MELS_0099, MELS_1197, MELS_1741, MELS_1878, MELS_1879, MELS_1880, MELS_1881 -> Mixed, incl. Flavodoxin domain, and Sulfatase, N-terminal
MELS_0286, MELS_0287, MELS_0289, MELS_0321, MELS_0322, MELS_0323 -> Mixed, incl. Mre11 nuclease, N-terminal metallophosphatase domain, and Putative selenium-dependent hydroxylase accessory protein YqeC
MELS_0054, MELS_0055, MELS_0056, MELS_0318, MELS_0634, MELS_0635, MELS_0636, MELS_0710, MELS_0711, MELS_0712, MELS_0867, lgt -> Mixed, incl. Hemagglutinin repeat, and Lipase activity
MELS_0054, MELS_0055, MELS_0056, MELS_0634, MELS_0635, MELS_0636 -> Mixed, incl. Hemagglutinin repeat, and Lipase activity
rplL, rplJ, rplA, rplK, rpmG -> Large ribosomal subunit rRNA binding, and Zinc-binding ribosomal protein
MELS_0026, MELS_0027, MELS_0028, MELS_0029, MELS_0030, MELS_0963, MELS_1202, MELS_1203, MELS_1215, MELS_1216, MELS_1584, MELS_1585, MELS_1776, MELS_1777, MELS_1778, MELS_2057, MELS_2131 -> Mixed, incl. S-layer homology domain, and Metallo-dependent phosphatase-like
MELS_0026, MELS_0027, MELS_0028, MELS_0029, MELS_0030, MELS_0963, MELS_1215, MELS_1216, MELS_1584, MELS_1585, MELS_2057, MELS_2131 -> Mixed, incl. S-layer homology domain, and HTH domain
MELS_0026, MELS_0027, MELS_0028, MELS_0029, MELS_0030, MELS_2057 -> Mixed, incl. HTH domain, and Diaminopimelate epimerase activity
MELS_1202, MELS_1203, MELS_1776, MELS_1777, MELS_1778 -> Mixed, incl. Response to nitrosative stress, and Purple acid phosphatase, N-terminal
MELS_0038, MELS_0039, MELS_0040, MELS_0475, MELS_0915, MELS_1677, MELS_1678, MELS_1812, MELS_1813, MELS_1814, MELS_1816, MELS_1817, MELS_1818, MELS_1819, MELS_1820, mfd, MELS_1822, MELS_1823, MELS_2114, MELS_2115, MELS_2116, MELS_2117, MELS_2119, MELS_2122 -> Mixed, incl. RND efflux pump, membrane fusion protein, and Multidrug efflux transporter AcrB TolC docking domain, DN/DC subdomains
MELS_0038, MELS_0039, MELS_0040, MELS_0475, MELS_0915, MELS_1677, MELS_1678, MELS_2114, MELS_2115, MELS_2116, MELS_2117, MELS_2119, MELS_2122 -> Mixed, incl. RND efflux pump, membrane fusion protein, and Multidrug efflux transporter AcrB TolC docking domain, DN/DC subdomains
MELS_0038, MELS_0039, MELS_0040, MELS_0475, MELS_0915, MELS_1677, MELS_1678 -> Mixed, incl. RND efflux pump, membrane fusion protein, and FtsX-like permease family
MELS_2114, MELS_2115, MELS_2116, MELS_2117, MELS_2119 -> Mixed, incl. Barrel-sandwich domain of CusB or HlyD membrane-fusion, and Tetracyclin repressor-like, C-terminal domain superfamily
MELS_1812, MELS_1813, MELS_1814, MELS_1816, MELS_1817, MELS_1818, MELS_1819, MELS_1820, mfd, MELS_1822, MELS_1823 -> Mostly uncharacterized, incl. Quinone binding, and UvrB, interaction domain
MELS_1812, MELS_1813, MELS_1814, MELS_1816, MELS_1817, MELS_1818 -> Mixed, incl. Quinone binding, and HlyD family secretion protein
MELS_1819, MELS_1820, mfd, MELS_1822, MELS_1823 -> Mixed, incl. UvrB, interaction domain, and Protein of unknown function DUF554
MELS_0494, MELS_0495, MELS_0496, MELS_0497, MELS_0499, MELS_0500, recF, MELS_0502 -> Mixed, incl. CNNM, transmembrane domain, and AAA domain
MELS_0032, MELS_0098, MELS_0143, MELS_0222, MELS_0241, MELS_0511, gmhA, MELS_0981, MELS_0983, MELS_0984, MELS_0986, MELS_1154, MELS_1155, MELS_1158, mraZ, rsmH, MELS_1162, murE, murF, mraY, murD, murG, murC, ddl, MELS_1170, nrdR, hldE, hldD, MELS_1175, MELS_1176, MELS_1177, MELS_1178, MELS_1335, murB, MELS_1533, MELS_1534, MELS_1535, MELS_1536, MELS_1537, rodA, MELS_1539, MELS_1540 -> Mixed, incl. Regulation of cell shape, and Lipopolysaccharide biosynthesis
MELS_0032, MELS_0098, MELS_0143, MELS_0222, MELS_0241, MELS_0511, gmhA, MELS_0984, MELS_1158, mraZ, rsmH, MELS_1162, murE, murF, mraY, murD, murG, murC, ddl, MELS_1170, nrdR, hldE, hldD, MELS_1175, MELS_1176, MELS_1177, MELS_1178, MELS_1335, murB, MELS_1533, MELS_1534, MELS_1535, MELS_1536, MELS_1537, rodA, MELS_1539, MELS_1540 -> Mixed, incl. Regulation of cell shape, and Lipopolysaccharide biosynthesis
MELS_0098, MELS_0143, MELS_0222, MELS_0984, MELS_1158, mraZ, rsmH, MELS_1162, murE, murF, mraY, murD, murG, murC, ddl, MELS_1170, murB, MELS_1533, MELS_1534, MELS_1535, MELS_1536, MELS_1537, rodA, MELS_1539, MELS_1540 -> Cell shape, and Cell division
